Organism: Tannerella forsythia
Category: Metabolite Pathway / Metabolic
Propagated by homology from SMP0002096

Summary:
The most common pathway for methylglyoxal detoxification is the glyoxalase system, which is composed of two enzymes that together convert methylglyoxal to (R)-lactate in the presence of glutathione. However, in E. coli, a single enzyme, glyoxalase III, catalyzes this conversion in a single step without involvement of glutathione. Activity of glyoxalase III increases at the transition to stationary phase and expression is dependent on RpoS, suggesting that this pathway may be important during stationary phase. (EcoCyc)

Genes in the diagram:
BFO_2831, EII40_02530

Compounds and other labels in the diagram:
Acetyl-CoA; an ubiquinol ; D-Lactic acid; Hydrogen Ion; L-Threonine; Pyruvaldehyde; Pyruvate; Pyruvic acid; ubiquinone; Water

Pathway: Methylglyoxal Degradation II (SMP0531879)